A KEGG organism pathway
Organism: Podarcis muralis (common wall lizard) (Eukaryotes > Animals > Reptiles > Squamata)
The steps and any description are KEGG's general ones. This genome's genes are matched to them by orthology.

## Reaction sequence 1
Step 1: Propanoyl-CoA => (S)-Methylmalonyl-CoA. ATP + Propanoyl-CoA + HCO3- <=> ADP + Orthophosphate + (S)-Methylmalonyl-CoA (R01859, EC 6.4.1.3). Catalysed by propionyl-CoA carboxylase alpha subunit: PCCA (114596523); propionyl-CoA carboxylase beta subunit: PCCB (114597683).
Step 2: (S)-Methylmalonyl-CoA => (R)-Methylmalonyl-CoA. (R)-Methylmalonyl-CoA <=> (S)-Methylmalonyl-CoA (R02765, EC 5.1.99.1). Catalysed by methylmalonyl-CoA/ethylmalonyl-CoA epimerase: MCEE (114584623).
Step 3: (R)-Methylmalonyl-CoA <=> Succinyl-CoA (R00833, EC 5.4.99.2). Catalysed by methylmalonyl-CoA mutase: MMUT (114593546).

## Reaction sequence 2 (genes listed for only part of it)
Step 1: D-Ribulose 1,5-bisphosphate => 2-Phosphoglycolate + 3-Phospho-D-glycerate. Reaction R03140. No gene is listed for this step.
Step 2: 2-Phosphoglycolate => Glycolate. 2-Phosphoglycolate + H2O <=> Glycolate + Orthophosphate (R01334, EC 3.1.3.18). Catalysed by phosphoglycolate phosphatase: PGP (114584800).
Step 3: Glycolate + Oxygen <=> Glyoxylate + Hydrogen peroxide (R00475, EC 1.1.3.15). Catalysed by (S)-2-hydroxy-acid oxidase: HAO2 (114587985), HAO1 (114593656).
Step 4: Hydrogen peroxide => Oxygen. 2 Hydrogen peroxide <=> Oxygen + 2 H2O (R00009, EC 1.11.1.6). Catalysed by catalase: 114596534, 114596547.
Step 5: From the product of step 3: Glyoxylate + L-Glutamate => 2-Oxoglutarate + Glycine. Glycine + 2-Oxoglutarate <=> Glyoxylate + L-Glutamate (R00372, EC 2.6.1.44). Catalysed by alanine-glyoxylate transaminase / serine-glyoxylate transaminase / serine-pyruvate transaminase: 114590373, AGXT (114597676).
- Alternative to step 5: Glyoxylate => Glycine. L-Alanine + Glyoxylate <=> Pyruvate + Glycine (R00369, EC 2.6.1.44). Catalysed by alanine-glyoxylate transaminase / serine-glyoxylate transaminase / serine-pyruvate transaminase: 114590373, AGXT.
Step 6: Glycine => L-Serine. 5,10-Methylenetetrahydrofolate + Glycine + H2O <=> Tetrahydrofolate + L-Serine (R00945, EC 2.1.2.1). Catalysed by glycine hydroxymethyltransferase: SHMT1 (114584610), SHMT2 (114592925).
Step 7: L-Serine + Glyoxylate <=> Hydroxypyruvate + Glycine (R00588, EC 2.6.1.45). Catalysed by alanine-glyoxylate transaminase / serine-glyoxylate transaminase / serine-pyruvate transaminase: 114590373, AGXT.
Step 8: Hydroxypyruvate => D-Glycerate. D-Glycerate + NAD+ <=> Hydroxypyruvate + NADH + H+ (R01388, EC 1.1.1.81). Catalysed by glyoxylate/hydroxypyruvate reductase: GRHPR (114587374). Alternatively: D-Glycerate + NADP+ <=> Hydroxypyruvate + NADPH + H+ (R01392, EC 1.1.1.79, 1.1.1.81). Catalysed by glyoxylate/hydroxypyruvate reductase: GRHPR.
Step 9: D-Glycerate => 3-Phospho-D-glycerate. Reaction R01514. No gene is listed for this step.
Step 10: From the product of step 7: Glycine => Ammonia. Glycine + Tetrahydrofolate + NAD+ <=> 5,10-Methylenetetrahydrofolate + Ammonia + CO2 + NADH + H+ (R01221, EC 1.4.1.27). Catalysed by glycine cleavage system P protein (glycine dehydrogenase): GLDC (114587559); dihydrolipoyl dehydrogenase: DLD (114605034); glycine cleavage system T protein (aminomethyltransferase): AMT (114591487), AMT (114590330); glycine cleavage system H protein: GCSH (114601939).

## Reaction sequence 3 (genes listed for only part of it)
Step 1: Acetyl-CoA + Oxaloacetate <=> Citrate. Citrate + CoA <=> Acetyl-CoA + H2O + Oxaloacetate (R00351, EC 2.3.3.1). Catalysed by citrate synthase: CS (114586492).
Step 2: Citrate <=> cis-Aconitate. Citrate <=> cis-Aconitate + H2O (R01325, EC 4.2.1.3). Catalysed by aconitate hydratase: ACO1 (114587536), ACO2 (114605482).
Step 3: cis-Aconitate <=> Isocitrate. Isocitrate <=> cis-Aconitate + H2O (R01900, EC 4.2.1.3). Catalysed by aconitate hydratase: ACO1, ACO2.
Step 4: Isocitrate => Glyoxylate. Reaction R00479. No gene is listed for this step.
Step 5: Acetyl-CoA + Glyoxylate => (S)-Malate. Reaction R00472 or R00473 then R10612. No gene is listed for this step.
Step 6: (S)-Malate <=> Oxaloacetate. (S)-Malate + NAD+ <=> Oxaloacetate + NADH + H+ (R00342, EC 1.1.1.37). Catalysed by malate dehydrogenase: MDH1 (114593506); malate dehydrogenase: MDH2 (114585377).

## Further reactions
- Acetyl-CoA => Acetoacetyl-CoA. 2 Acetyl-CoA <=> CoA + Acetoacetyl-CoA (R00238, EC 2.3.1.9). Catalysed by acetyl-CoA C-acetyltransferase: ACAT2 (114594303), ACAT1 (114595686).
- (2S)-Ethylmalonyl-CoA <=> (2R)-Ethylmalonyl-CoA (R09979, EC 5.1.99.1). Catalysed by methylmalonyl-CoA/ethylmalonyl-CoA epimerase: MCEE.
- Glycolate <=> Glyoxylate. Glycolate + NADP+ <=> Glyoxylate + NADPH + H+ (R00465, EC 1.1.1.79). Catalysed by glyoxylate/hydroxypyruvate reductase: GRHPR.
- L-Glutamate => L-Glutamine. ATP + L-Glutamate + Ammonia <=> ADP + Orthophosphate + L-Glutamine (R00253, EC 6.3.1.2). Catalysed by glutamine synthetase: GLUL (114598515), 114589060.
- Hydroxypyruvate <=> 2-Hydroxy-3-oxopropanoate (R01394, EC 5.3.1.22). Catalysed by hydroxypyruvate isomerase: HYI (114599134).
- D-Glycerate => 2-Phospho-D-glycerate. D-Glycerate + ATP <=> 2-Phospho-D-glycerate + ADP (R08572, EC 2.7.1.165). Catalysed by glycerate 2-kinase: GLYCTK (114591573).
- Acetate => Acetyl-CoA. ATP + Acetate + CoA <=> AMP + Diphosphate + Acetyl-CoA (R00235, EC 6.2.1.1). Catalysed by acetyl-CoA synthetase: ACSS1 (114594841), ACSS2 (114599487), 114592008.
- 4-Hydroxy-2-oxoglutarate <=> Pyruvate + Glyoxylate (R00470, EC 4.1.3.16). Catalysed by 4-hydroxy-2-oxoglutarate aldolase: HOGA1 (114597588).
- N-Formylderivatives => Formate. L-Formylkynurenine + H2O <=> Formate + L-Kynurenine (R01959, EC 3.5.1.9). Catalysed by arylformamidase: AFMID (114589278).

## Compounds on the reference map, across all species
Oxygen; CO2; Ammonia; Pyruvate; Acetyl-CoA; L-Glutamate; 2-Oxoglutarate; Hydrogen peroxide; Acetate; Oxaloacetate; Glycine; Succinate; Glyoxylate; Formate; L-Glutamine; L-Serine; Succinyl-CoA; Propanoyl-CoA; Glycerone phosphate; Butanoyl-CoA; (S)-Malate; Citrate; Glycolate; Hydroxypyruvate; 3-Phospho-D-glycerate; Oxalate; D-Glycerate; Glycolaldehyde; Isocitrate; Oxalyl-CoA; Acetoacetyl-CoA; cis-Aconitate; meso-Tartaric acid; 2-Phospho-D-glycerate; (S)-Methylmalonyl-CoA; Formyl-CoA; Crotonoyl-CoA; Pentanoyl-CoA; (R,R)-Tartaric acid; Dihydroxyfumarate; 2-Phosphoglycolate; 4-Hydroxy-2-oxoglutarate; 2-Hydroxy-3-oxopropanoate; D-Ribulose 1,5-bisphosphate; (R)-Methylmalonyl-CoA; Ethylene glycol; Mesaconate; 3-Ethylmalate; 3-Oxalomalate; 3-Propylmalate; Formyl phosphate; 2-Hydroxy-3-oxoadipate; 2-Hydroxy-3-oxosuccinate; trans-2,3-Epoxysuccinate; (R)-3-Hydroxybutanoyl-CoA; L-threo-3-Methylaspartate; L-Malyl-CoA; L-erythro-3-Methylmalyl-CoA; 2-Methylfumaryl-CoA; N-Formylderivatives; (2S)-Ethylmalonyl-CoA; (2S)-Methylsuccinyl-CoA; (2R)-Ethylmalonyl-CoA; D-Ribulose 1-phosphate

This pathway is Glyoxylate and dicarboxylate metabolism - Podarcis muralis (common wall lizard).
KEGG pathway pmua00630
Class: Metabolism > Carbohydrate metabolism

## Modules complete in this genome
- Propanoyl-CoA metabolism, propanoyl-CoA => succinyl-CoA (M00741)
- Glycine cleavage system (M00621)

## Related pathways
- Glycolysis / Gluconeogenesis; Citrate cycle (TCA cycle); Pentose phosphate pathway; Ascorbate and aldarate metabolism; Fatty acid degradation; Purine metabolism; Alanine, aspartate and glutamate metabolism; Glycine, serine and threonine metabolism; Pyruvate metabolism; Vitamin B6 metabolism; Nitrogen metabolism
